Pantothenate/CoA biosynthesis in Acididesulfobacillus acetoxydans

Genome GCF_902729405.1 (Clostridia); 7 of 13 orthologous groups present.

- PanB, Ketopantoate hydroxymethyltransferase (COG0413; EC 2.1.2.11): MNU25_RS03595 (WP_240983813.1, 285 aa), MNU25_RS05845 (WP_240984210.1, 299 aa)
- PanD, Aspartate 1-decarboxylase (COG0853; EC 4.1.1.11): MNU25_RS10410 (WP_240985005.1, 126 aa)
- GadA, Aspartate 1-decarboxylase (COG0076; EC 4.1.1.11): MNU25_RS12435 (WP_240985363.1, 461 aa)
- PanC, Pantothenate synthetase (pantoate--beta-alanine ligase, AMP-forming) (COG0414; EC 6.3.2.1): MNU25_RS02660 (WP_240983670.1, 287 aa)
- CoaBC, Phosphopantothenoylcysteine synthetase (COG0452; EC 4.1.1.36;EC 6.3.2.5): MNU25_RS16930 (WP_240986144.1, 402 aa)
- CoaD, Phosphopantetheine adenylyltransferase (COG0669; EC 2.7.7.3): MNU25_RS14225 (WP_240985667.1, 166 aa)
- CoaE, Dephospho-CoA kinase (COG0237; EC 2.7.1.24): MNU25_RS14015 (WP_240985632.1, 207 aa)
Not found in this genome: PanE (COG1893), aPPS (COG1701), CoaA (COG1072), PanK (COG5146), PoK (COG1829), CAB4 (COG1019)
